CCND1: predicted functional interactions
Reactome functional interaction network. Organism: Homo sapiens.

- CCND1 has a predicted functional interaction (classifier score) with CCNA2 (0.91), CDK1 (0.96), CDK3 (0.96), CDK5 (0.95), CDKN1C (0.90), CRYAB (0.92), EGFR (0.88), ERBB2 (0.96), HDAC3 (0.91), HDGF (0.89), KRAS (0.91), MAPK1 (0.89), PHF14 (0.88), PPP1CC (0.91), RALA (0.91), SRC (0.88), TSC2 (0.91).